L-tyrosine biosynthesis in Amnibacterium flavum

Class: Amino-acid biosynthesis. Proteins placed by automatic annotation (unreviewed entries).

Sub-pathway: (4-hydroxyphenyl)pyruvate from prephenate (NAD(+) route)
Step 1 of 1: prephenate dehydrogenase (EC 1.3.1.12). Genes: DDQ50_14185 (A0A2V1HWG2)
  prephenate + NAD(+) = 3-(4-hydroxyphenyl)pyruvate + CO2 + NADH [RHEA:13869]
